Pathway: Basal transcription factors - Parasteatoda tepidariorum (common house spider)
KEGG pathway ptep03022
Organism: Parasteatoda tepidariorum (common house spider) (Eukaryotes > Animals > other Arthropods > Chelicerates)
Derived from the reference map by orthology, which does not show that the pathway is active here.
Class: Genetic Information Processing > Transcription

Genes
* TfIIA-L (107441108): transcription initiation factor IIA subunit 1 [K03122]
* TfIIA-S (107440507): transcription initiation factor IIA subunit 2 [K03123]
* TfIIB (107456865): transcription initiation factor IIB [K03124]
* 107444597: TATA-box-binding protein isoform X1 [K03120]
* 107447466: TATA box-binding protein-like 1 [K03120]
* 107448513: uncharacterized protein [K03120]
* 107452532: TATA box-binding protein-like 1 [K03120]
* 107438445: transcription initiation factor TFIID subunit 1 [K03125; EC 2.3.1.48, 2.7.11.1]
* Taf1 (107452525): transcription initiation factor TFIID subunit 1 isoform X1 [K03125; EC 2.3.1.48, 2.7.11.1]
* Taf2 (107439888): transcription initiation factor TFIID subunit 2 [K03128]
* 107448701: transcription initiation factor TFIID subunit 7 [K03132]
* 107454160: transcription initiation factor TFIID subunit 7 [K03132]
* 107456289: transcription initiation factor TFIID subunit 8 isoform X1 [K14649]
* 107439200: transcription initiation factor TFIID subunit 3 [K14650]
* 107442079: transcription initiation factor TFIID subunit 10 [K03134]
* Taf5 (107438428): transcription initiation factor TFIID subunit 5 [K03130]
* 107453481: TAF5-like RNA polymerase II p300/CBP-associated factor-associated factor 65 kDa subunit 5L isoform X1 [K03130]
* 107439238: transcription initiation factor TFIID subunit 4 [K03129]
* 107451845: transcription initiation factor TFIID subunit 4 [K03129]
* Taf12 (107454726): transcription initiation factor TFIID subunit 12 [K03126]
* Taf6 (107439696): transcription initiation factor TFIID subunit 6 [K03131]
* Taf9 (107447084): transcription initiation factor TFIID subunit 9 [K14535]
* Taf11 (107446476): transcription initiation factor TFIID subunit 11 [K03135]
* Taf13 (107456562): transcription initiation factor TFIID subunit 13 [K03127]
* 107443929: general transcription factor IIE subunit 1 [K03136]
* TfIIEbeta (107442819): general transcription factor IIE subunit 2 [K03137]
* TfIIFalpha (107451755): general transcription factor IIF subunit 1 isoform X2 [K03138]
* TfIIFbeta (107439160): general transcription factor IIF subunit 2 [K03139; EC 5.6.2.-]
* Tfb1 (107454957): general transcription factor IIH subunit 1 [K03141]
* Ssl1 (107442743): general transcription factor IIH subunit 2 [K03142]
* Tfb4 (107455188): general transcription factor IIH subunit 3 [K03143]
* mrn (107445537): general transcription factor IIH subunit 4 isoform X1 [K03144]
* hay (107439380): general transcription and DNA repair factor IIH helicase/translocase subunit XPB isoform X1 [K10843; EC 5.6.2.4]
* Xpd (107449808): general transcription and DNA repair factor IIH helicase subunit XPD isoform X1 [K10844; EC 5.6.2.3]
* Cdk7 (107436367): cyclin-dependent kinase 7 isoform X1 [K02202; EC 2.7.11.22, 2.7.11.23]
* Mat1 (107455591): CDK-activating kinase assembly factor MAT1 [K10842]
* CycH (107438636): cyclin-H [K06634]
